Pathway: Base excision repair - Flammeovirga kamogawensis
KEGG pathway fka03410
Organism: Flammeovirga kamogawensis (Prokaryotes > Bacteria > Bacteroidota > Flammeovirga)
Genes are placed on KEGG's reference pathway by orthology. The organism may not use every step.
Class: Genetic Information Processing > Replication and repair

[Genes]
xth (KM029_12540): exodeoxyribonuclease III [K01142; EC 3.1.11.2]
KM029_07770: DNA-3-methyladenine glycosylase I [K01246; EC 3.2.2.20]
ligA (KM029_03145): NAD-dependent DNA ligase LigA [K01972; EC 6.5.1.2]
polA (KM029_01320): DNA polymerase I [K02335; EC 2.7.7.7]
mutY (KM029_13035): A/G-specific adenine glycosylase [K03575; EC 3.2.2.31]
ung (KM029_18045): uracil-DNA glycosylase [K03648; EC 3.2.2.27]
recJ (KM029_15750): single-stranded-DNA-specific exonuclease RecJ [K07462; EC 3.1.-.-]
nth (KM029_15385): endonuclease III [K10773; EC 3.2.2.-, 4.2.99.18]
